A KEGG organism pathway
Organism: Methanotorris igneus (Prokaryotes > Archaea > Methanobacteriota > Methanotorris)
Projected from a reference pathway through KEGG orthologs, so not all of it need apply to this organism.
Only part of this genome's gene assignments is listed here.

Reaction sequence 1 (genes listed for only part of it):
Step 1: L-Glutamate => N-Acetyl-L-glutamate. Reaction R00259.
Step 2: N-Acetyl-L-glutamate => N-Acetyl-L-glutamate 5-phosphate. ATP + N-Acetyl-L-glutamate <=> ADP + N-Acetyl-L-glutamate 5-phosphate (R02649, EC 2.7.2.8). Catalysed by acetylglutamate kinase: Metig_1288.
Step 3: N-Acetyl-L-glutamate 5-phosphate => N-Acetyl-L-glutamate 5-semialdehyde. Reaction R03443.
Step 4: N-Acetyl-L-glutamate 5-semialdehyde => N-Acetylornithine. N-Acetylornithine + 2-Oxoglutarate <=> N-Acetyl-L-glutamate 5-semialdehyde + L-Glutamate (R02283, EC 2.6.1.11). Catalysed by acetylornithine/N-succinyldiaminopimelate aminotransferase: Metig_1182.
Step 5: N-Acetylornithine => L-Ornithine. N-Acetylornithine + H2O <=> Acetate + L-Ornithine (R00669, EC 3.5.1.16). Catalysed by acetylornithine deacetylase: Metig_1228.

Further reactions:
  N-Acetyl-L-citrulline => L-Citrulline. N-Acetyl-L-citrulline + H2O <=> Acetate + L-Citrulline (R09107, EC 3.5.1.16). Catalysed by acetylornithine deacetylase: Metig_1228.
  L-Glutamine => Carbamoyl phosphate. 2 ATP + L-Glutamine + HCO3- + H2O <=> 2 ADP + Orthophosphate + L-Glutamate + Carbamoyl phosphate (R00575, EC 6.3.5.5). Catalysed by carbamoyl-phosphate synthase large subunit: Metig_0063, Metig_0065; carbamoyl-phosphate synthase small subunit: Metig_0634.
  L-Glutamate => LysW-L-glutamate. L-Glutamate + alpha-Aminoadipate carrier protein LysW + ATP <=> LysW-L-glutamate + ADP + Orthophosphate (R10929, EC 6.3.2.60). Catalysed by glutamate---[amino group carrier protein] ligase: Metig_0633.
  L-Glutamine => Ammonia. L-Glutamine + H2O <=> L-Glutamate + Ammonia (R00256, EC 6.3.5.5). Catalysed by carbamoyl-phosphate synthase large subunit: Metig_0063, Metig_0065; carbamoyl-phosphate synthase small subunit: Metig_0634.
  2-Oxoglutarate => L-Glutamate. L-Aspartate + 2-Oxoglutarate <=> Oxaloacetate + L-Glutamate (R00355, EC 2.6.1.1). Catalysed by aspartate aminotransferase: Metig_0044.

The pathway described above: Arginine biosynthesis - Methanotorris igneus
KEGG pathway mig00220
Class: Metabolism > Amino acid metabolism

Modules complete in this genome:
  Ornithine biosynthesis, glutamate => ornithine (M00028)
